Nicotinate and nicotinamide metabolism - Salmonella sp. SSDFZ69
KEGG pathway salz00760
Organism: Salmonella sp. SSDFZ69 (Prokaryotes > Bacteria > Enterobacteria > Salmonella)
Derived from the reference map by orthology, which does not show that the pathway is active here.
Class: Metabolism > Metabolism of cofactors and vitamins

[NAD biosynthesis, aspartate => quinolinate => NAD (module M00115, complete in this genome)]
1. L-Aspartate => Iminoaspartate. L-Aspartate + Oxygen <=> Iminoaspartate + Hydrogen peroxide (R00481, EC 1.4.3.16). Catalysed by L-aspartate oxidase: EOS98_05990.
2. Iminoaspartate => Quinolinate. Quinolinate + 2 H2O + Orthophosphate <=> Iminoaspartate + Glycerone phosphate (R04292, EC 2.5.1.72). Catalysed by quinolinate synthase: nadA (EOS98_15395).
3. Quinolinate => Nicotinate D-ribonucleotide. Nicotinate D-ribonucleotide + Diphosphate + CO2 <=> Quinolinate + 5-Phospho-alpha-D-ribose 1-diphosphate (R03348, EC 2.4.2.19). Catalysed by nicotinate-nucleotide pyrophosphorylase (carboxylating): EOS98_18490.
4. Nicotinate D-ribonucleotide <=> Deamino-NAD+. ATP + Nicotinate D-ribonucleotide <=> Diphosphate + Deamino-NAD+ (R03005, EC 2.7.7.1, 2.7.7.18). Catalysed by nicotinate-nucleotide adenylyltransferase: EOS98_15895; HTH-type transcriptional regulator, transcriptional repressor of NAD biosynthesis genes: nadR (EOS98_19345).
5. Deamino-NAD+ => NAD+. ATP + Deamino-NAD+ + Ammonia <=> AMP + Diphosphate + NAD+ (R00189, EC 6.3.1.5). Catalysed by NAD+ synthase: EOS98_12920.

[Further reactions]
* Succinate semialdehyde => Succinate. Succinate semialdehyde + NAD+ + H2O <=> Succinate + NADH + H+ (R00713, EC 1.2.1.16, 1.2.1.24). Catalysed by succinate-semialdehyde dehydrogenase / glutarate-semialdehyde dehydrogenase: EOS98_05590, EOS98_19595; succinate-semialdehyde dehydrogenase: EOS98_11810.
* Succinate semialdehyde => Succinate. Succinate semialdehyde + NADP+ + H2O <=> Succinate + NADPH + H+ (R00714, EC 1.2.1.16, 1.2.1.79). Catalysed by succinate-semialdehyde dehydrogenase / glutarate-semialdehyde dehydrogenase: EOS98_05590, EOS98_19595; succinate-semialdehyde dehydrogenase: EOS98_11810.
* Nicotinate D-ribonucleotide <=> Nicotinate. Nicotinate D-ribonucleotide + Diphosphate + ADP + Orthophosphate <=> Nicotinate + 5-Phospho-alpha-D-ribose 1-diphosphate + ATP + H2O + H+ (R01724, EC 6.3.4.21). Catalysed by nicotinate phosphoribosyltransferase: pncB (EOS98_14340).
* Nicotinate D-ribonucleotide => Nicotinate D-ribonucleoside. Nicotinate D-ribonucleotide + H2O <=> Nicotinate D-ribonucleoside + Orthophosphate (R03346, EC 3.1.3.5). Catalysed by 5'-nucleotidase: EOS98_15715; 5'/3'-nucleotidase: surE (EOS98_04860); 5'-nucleotidase / UDP-sugar diphosphatase: EOS98_16625.
* Nicotinate D-ribonucleoside <=> Nicotinate. Nicotinate D-ribonucleoside + Orthophosphate <=> Nicotinate + alpha-D-Ribose 1-phosphate + H+ (R02295, EC 2.4.2.1). Catalysed by purine-nucleoside phosphorylase: xapA (EOS98_06855); purine-nucleoside phosphorylase: deoD (EOS98_19400).
* Deamino-NAD+ => Nicotinate D-ribonucleotide. Deamino-NAD+ + H2O <=> AMP + Nicotinate D-ribonucleotide (R03004, EC 3.6.1.22, 3.6.1.9). Catalysed by NAD+ diphosphatase: EOS98_21500; nucleoside triphosphate diphosphatase: EOS98_04715.
* Nicotinamide => Nicotinate. Nicotinamide + H2O <=> Nicotinate + Ammonia (R01268, EC 3.5.1.19). Catalysed by nicotinamidase/pyrazinamidase: EOS98_13005.
* NAD+ => Nicotinamide D-ribonucleotide. NAD+ + H2O <=> AMP + Nicotinamide D-ribonucleotide (R00103, EC 3.6.1.22, 3.6.1.9). Catalysed by NAD+ diphosphatase: EOS98_21500; nucleoside triphosphate diphosphatase: EOS98_04715.
* Nicotinamide D-ribonucleotide <=> NAD+. ATP + Nicotinamide D-ribonucleotide <=> Diphosphate + NAD+ (R00137, EC 2.7.7.1, 2.7.7.18). Catalysed by nicotinate-nucleotide adenylyltransferase: EOS98_15895; HTH-type transcriptional regulator, transcriptional repressor of NAD biosynthesis genes: nadR.
* NAD+ => NADP+. ATP + NAD+ <=> ADP + NADP+ (R00104, EC 2.7.1.23). Catalysed by NAD+ kinase: EOS98_05770.
* NAD+ <=> NADP+. NADPH + NAD+ <=> NADP+ + NADH (R00112, EC 1.6.1.1). Catalysed by NAD(P) transhydrogenase: EOS98_21700.
* NAD+ => Nicotinamide. NAD+ + Histone N6-acetyl-L-lysine + H2O <=> Nicotinamide + Histone-L-lysine + O-Acetyl-ADP-ribose + H+ (R10633, EC 2.3.1.286). Catalysed by NAD-dependent protein deacetylase/lipoamidase: EOS98_13445.
* NAD+ => Nicotinamide. NAD+ + Protein N6-acetyl-L-lysine + H2O <=> Nicotinamide + Protein lysine + O-Acetyl-ADP-ribose + H+ (R10634, EC 2.3.1.286). Catalysed by NAD-dependent protein deacetylase/lipoamidase: EOS98_13445.
* NAD+ <=> NADP+. NADPH + NAD+ + H+ <=> NADP+ + NADH + H+ (R13176, EC 7.1.1.1). Catalysed by proton-translocating NAD(P)+ transhydrogenase subunit alpha: pntA (EOS98_12050); proton-translocating NAD(P)+ transhydrogenase subunit beta: EOS98_12045.
* Nicotinamide D-ribonucleotide => Nicotinate D-ribonucleotide. Nicotinamide D-ribonucleotide + H2O <=> Nicotinate D-ribonucleotide + Ammonia (R02322, EC 3.5.1.42). Catalysed by nicotinamide-nucleotide amidase: EOS98_05360.
* Nicotinamide D-ribonucleotide => Nicotinamide-beta-riboside. Nicotinamide D-ribonucleotide + H2O <=> Nicotinamide-beta-riboside + Orthophosphate (R02323, EC 3.1.3.5). Catalysed by 5'-nucleotidase: EOS98_15715; 5'/3'-nucleotidase: surE; 5'-nucleotidase / UDP-sugar diphosphatase: EOS98_16625.
* Nicotinamide-beta-riboside <=> Nicotinamide. Nicotinamide-beta-riboside + Orthophosphate <=> Nicotinamide + alpha-D-Ribose 1-phosphate (R02294, EC 2.4.2.1). Catalysed by purine-nucleoside phosphorylase: xapA; purine-nucleoside phosphorylase: deoD.
* Nicotinamide-beta-riboside => Nicotinamide D-ribonucleotide. ATP + Nicotinamide-beta-riboside <=> ADP + Nicotinamide D-ribonucleotide (R02324, EC 2.7.1.22). Catalysed by HTH-type transcriptional regulator, transcriptional repressor of NAD biosynthesis genes: nadR.

[Modules complete in this genome]
* NAD biosynthesis, aspartate => quinolinate => NAD (M00115)
